Organism: Sorghum bicolor
Source: MapMan bin assignment (PLAZA 5.0)

Genes assigned to this bin (1):
- LOC8068257 (glutamate--tRNA ligase, chloroplastic/mitochondrial)

MapMan bin: Coenzyme metabolism > tetrapyrrol biosynthesis > 5-aminolevulinic acid formation > glutamyl-tRNA synthetase (GluRS)
Identifier: 7.12.1.1
Parent bin: Coenzyme metabolism > tetrapyrrol biosynthesis > 5-aminolevulinic acid formation
